One subsystem of Gut microbiome atlas model msp_0484, a genome-scale metabolic model of unclassified Faecalibacterium (metagenomic species pangenome msp_0484): 8 reactions.
The model file names no subsystems; reactions are grouped by the subsystem or pathway that their identifiers have in BiGG, VMH, KEGG or MetaCyc, so a group may be only a fragment of its pathway.

- NAD + CoA + Acetaldehyde -> NADH + Acetyl-CoA + H+ in the cytosol. acetaldehyde:NAD+ oxidoreductase (CoA-acetylating) (EC 1.2.1.10), no gene assigned.
- 2-Oxoglutarate + L-Phenylalanine <-> L-Glutamate + Phenylpyruvate in the cytosol. L-Phenylalanine:2-oxoglutarate aminotransferase (EC 2.6.1.1, 2.6.1.1, 2.6.1.9, 2.6.1.5, 2.6.1.57, 2.6.1.58, 2.6.1.9), no gene assigned.
- H2O + Hippurate <-> Glycine + Benzoate in the cytosol. N-Benzoylglycine amidohydrolase (EC 3.5.1.32), no gene assigned.
- NADH + H+ + (E)-Cinnamate -> NAD + Phenylpropanoate in the cytosol. Phenylpropanoate:NAD+ delta2-oxidoreductase (EC 1.3.1.31), no gene assigned.
- H2O + H+ + 2-Phenylacetamide <-> NH3 + PACT in the cytosol. 2-phenylacetamide amidohydrolase (EC 3.5.1.4), no gene assigned.
- ATP + CoA + PACT -> PPi + AMP + Phenylacetyl-CoA in the cytosol. Phenylacetate:CoA ligase (EC 6.2.1.30), no gene assigned.
- NADH + H+ + 3-Oxoadipyl-CoA -> NAD + (3S)-3-Hydroxyadipyl-CoA in the cytosol. (S)-3-hydroxyacyl-CoA:NAD+ oxidoreductase (EC 1.1.1.35), no gene assigned.
- H2O + 5-Carboxy-2-pentenoyl-CoA -> (3S)-3-Hydroxyadipyl-CoA in the cytosol. (3S)-3-hydroxyacyl-CoA hydro-lyase (EC 4.2.1.17), no gene assigned.

Subsystem: Phenylalanine metabolism